Organism: Dioscorea dumetorum
Source: MapMan bin assignment (PLAZA 5.0)

Genes assigned to this bin (1):
- DDU550G0019

MapMan bin: Cellular respiration > oxidative phosphorylation > cytochrome c oxidase complex > accessory assembly components > component COX11
Identifier: 2.4.5.2.1
Parent bin: Cellular respiration > oxidative phosphorylation > cytochrome c oxidase complex > accessory assembly components
